Glutathione biosynthesis in Vairimorpha ceranae

Class: Sulfur metabolism. Proteins placed by automatic annotation (unreviewed entries).

Sub-pathway: glutathione from L-cysteine and L-glutamate
Step 1 of 2: glutamate--cysteine ligase (EC 6.3.2.2). Genes: AAJ76_1100057370 (A0A0F9WSJ3)
  L-cysteine + L-glutamate + ATP = gamma-L-glutamyl-L-cysteine + ADP + phosphate + H(+) [RHEA:13285]

Not placed at a step:
Other members. Genes: AAJ76_600034116 (A0A0F9WFK0)
